Proteasome - Acropora millepora
KEGG pathway amil03050
Organism: Acropora millepora (Eukaryotes > Animals > other Eumetazoa > Cnidarians)
The steps and any description are KEGG's general ones. This genome's genes are matched to them by orthology.
Class: Genetic Information Processing > Folding, sorting and degradation

The proteasome is a protein-destroying apparatus involved in many essential cellular functions, such as regulation of cell cycle, cell differentiation, signal transduction pathways, antigen processing for appropriate immune responses, stress signaling, inflammatory responses, and apoptosis. It is capable of degrading a variety of cellular proteins in a rapid and timely fashion and most substrate proteins are modified by ubiquitin before their degradation by the proteasome. The proteasome is a large protein complex consisting of a proteolytic core called the 20S particle and ancillary factors that regulate its activity in various ways. The most common form is the 26S proteasome containing one 20S core particle and two 19S regulatory particles that enable the proteasome to degrade ubiquitinated proteins by an ATP-dependent mechanism. Another form is the immunoproteasome containing two 11S regulatory particles, PA28 alpha and PA28 beta, which are induced by interferon gamma under the conditions of intensified immune response. Other regulatory particles include PA28 gamma and PA200. Although PA28 gamma also belongs to a family of activators of the 20S proteasome, it is localized within the nucleus and forms a homoheptamer. PA28 gamma has been implicated in the regulation of cell cycle progression and apoptosis. PA200 has been identified as a large nuclear protein that stimulates proteasomal hydrolysis of peptides.

Genes:
* 114953058: proteasome subunit alpha type-1-like [K02725; EC 3.4.25.1]
* 114971729: proteasome subunit alpha type-2 [K02726; EC 3.4.25.1]
* 114962336: proteasome subunit alpha type-3-like [K02727; EC 3.4.25.1]
* 114959515: proteasome subunit alpha type-4-like [K02728; EC 3.4.25.1]
* 114962196: proteasome subunit alpha type-5-like [K02729; EC 3.4.25.1]
* 114971742: proteasome subunit alpha type-6-like [K02730; EC 3.4.25.1]
* 114954213: proteasome subunit alpha type-7-like [K02731; EC 3.4.25.1]
* 114961173: proteasome subunit beta type-1-like [K02732; EC 3.4.25.1]
* 114947273: proteasome subunit beta type-2-like [K02734; EC 3.4.25.1]
* 114957139: proteasome subunit beta type-3-like [K02735; EC 3.4.25.1]
* 114971716: proteasome subunit beta type-4-like [K02736; EC 3.4.25.1]
* 114952659: LOW QUALITY PROTEIN: proteasome subunit beta type-5-like [K02737; EC 3.4.25.1]
* 114961933: proteasome subunit beta type-6-like [K02738; EC 3.4.25.1]
* 114963472: proteasome subunit beta type-7-like [K02739; EC 3.4.25.1]
* 114949074: 26S proteasome regulatory subunit N1 [K03028]
* 114962315: 26S proteasome regulatory subunit N10 [K03029]
* 114966147: 26S proteasome regulatory subunit N11 [K03030]
* 114966645: 26S proteasome regulatory subunit N12 [K03031]
* 114952521: 26S proteasome regulatory subunit N2 [K03032]
* 114964158: 26S proteasome regulatory subunit N3 [K03033]
* 114959318: 26S proteasome regulatory subunit N5 [K03035]
* 114955274: 26S proteasome regulatory subunit N6 [K03036]
* 114953614: 26S proteasome regulatory subunit N7 [K03037]
* 114970266: 26S proteasome regulatory subunit N8 [K03038]
* 114959887: 26S proteasome regulatory subunit N9 [K03039]
* 114970801: 26S proteasome regulatory subunit T1 [K03061]
* 114956737: 26S proteasome regulatory subunit T2 [K03062]
* 114951473: 26S proteasome regulatory subunit T3 [K03063]
* 114953240: 26S proteasome regulatory subunit T4 [K03064]
* 114954528: 26S proteasome regulatory subunit T5 [K03065]
* 114965757: 26S proteasome regulatory subunit T6 [K03066]
* 114968142: 26S proteasome regulatory subunit N13 [K06691]
* 114971365: 26S proteasome regulatory subunit N4 [K06693]
* 114961547: proteasome activator complex subunit 3-like [K06698]
* 114972245: proteasome activator subunit 4 [K06699]
* 114970095: proteasome inhibitor PI31 subunit-like [K06700]
* 114966557: 26S proteasome complex subunit SEM1-like [K10881]
* 114965480: proteasome maturation protein [K11599]
